Pathway: Nicotinate and nicotinamide metabolism - Hypericibacter adhaerens
KEGG pathway hadh00760
Organism: Hypericibacter adhaerens (Prokaryotes > Bacteria > Alphaproteobacteria > Hypericibacter)
Genes are placed on KEGG's reference pathway by orthology. The organism may not use every step.
Class: Metabolism > Metabolism of cofactors and vitamins

## Nicotinate degradation, nicotinate => fumarate (module M00622, partly present)
(1) Nicotinate => 6-Hydroxynicotinate. Reaction R09473. No gene is listed for this step.
(2) 6-Hydroxynicotinate => 2,5-Dihydroxypyridine. 6-Hydroxynicotinate + NADH + Oxygen + H+ <=> 2,5-Dihydroxypyridine + NAD+ + CO2 + H2O (R08764, EC 1.14.13.114). Catalysed by 6-hydroxynicotinate 3-monooxygenase: FRZ61_10290.
(3) 2,5-Dihydroxypyridine => N-Formylmaleamic acid. 2,5-Dihydroxypyridine + Oxygen <=> N-Formylmaleamic acid (R09125, EC 1.13.11.9). Catalysed by 2,5-dihydroxypyridine 5,6-dioxygenase: FRZ61_39250, FRZ61_46310.
(4) N-Formylmaleamic acid => Maleamate. N-Formylmaleamic acid + H2O <=> Maleamate + Formate (R09126, EC 3.5.1.106). Catalysed by N-formylmaleamate deformylase: FRZ61_46320.
(5) Maleamate => Maleic acid. Maleic acid + Ammonia <=> Maleamate + H2O (R03540, EC 3.5.1.107). Catalysed by maleamate amidohydrolase: FRZ61_20850, FRZ61_46380.
(6) Maleic acid <=> Fumarate (R01087, EC 5.2.1.1). Catalysed by maleate isomerase: FRZ61_24710, maiA (FRZ61_46330).

## NAD biosynthesis, aspartate => quinolinate => NAD (module M00115, partly present)
(1) L-Aspartate => Iminoaspartate. L-Aspartate + NAD+ <=> Iminoaspartate + NADH + H+ (R07410, EC 1.4.1.21). Catalysed by aspartate dehydrogenase: nadX (FRZ61_41870). Alternatively: L-Aspartate + NADP+ <=> Iminoaspartate + NADPH + H+ (R07407, EC 1.4.1.21). Catalysed by aspartate dehydrogenase: nadX.
(2) Iminoaspartate => Quinolinate. Reaction R04292. No gene is listed for this step.
(3) Quinolinate => Nicotinate D-ribonucleotide. Reaction R03348. No gene is listed for this step.
(4) Nicotinate D-ribonucleotide <=> Deamino-NAD+. ATP + Nicotinate D-ribonucleotide <=> Diphosphate + Deamino-NAD+ (R03005, EC 2.7.7.1, 2.7.7.18). Catalysed by nicotinate-nucleotide adenylyltransferase: FRZ61_46240; HTH-type transcriptional regulator, transcriptional repressor of NAD biosynthesis genes: nadR (FRZ61_48510).
(5) Deamino-NAD+ => NAD+. ATP + Deamino-NAD+ + Ammonia <=> AMP + Diphosphate + NAD+ (R00189, EC 6.3.1.5). Catalysed by NAD+ synthase: nadE (FRZ61_08930).

## Further reactions
  Succinate semialdehyde => Succinate. Succinate semialdehyde + NAD+ + H2O <=> Succinate + NADH + H+ (R00713, EC 1.2.1.16). Catalysed by succinate-semialdehyde dehydrogenase / glutarate-semialdehyde dehydrogenase: FRZ61_09870, FRZ61_26790, davD (FRZ61_36480).
  Succinate semialdehyde => Succinate. Succinate semialdehyde + NADP+ + H2O <=> Succinate + NADPH + H+ (R00714, EC 1.2.1.16, 1.2.1.79). Catalysed by succinate-semialdehyde dehydrogenase / glutarate-semialdehyde dehydrogenase: FRZ61_09870, FRZ61_26790, davD.
  6-Hydroxynicotinate => 6-Oxo-1,4,5,6-tetrahydronicotinate. 6-Hydroxynicotinate + Reduced ferredoxin <=> 6-Oxo-1,4,5,6-tetrahydronicotinate + Oxidized ferredoxin (R03164, EC 1.3.7.1). Catalysed by 6-hydroxynicotinate reductase: FRZ61_33740.
  6-Oxo-1,4,5,6-tetrahydronicotinate => 2-Formylglutarate. 6-Oxo-1,4,5,6-tetrahydronicotinate + 2 H2O <=> 2-Formylglutarate + Ammonia (R07984, EC 3.5.2.18). Catalysed by enamidase: FRZ61_33820.
  Nicotinate D-ribonucleotide <=> Nicotinate. Nicotinate D-ribonucleotide + Diphosphate + ADP + Orthophosphate <=> Nicotinate + 5-Phospho-alpha-D-ribose 1-diphosphate + ATP + H2O + H+ (R01724, EC 6.3.4.21). Catalysed by nicotinate phosphoribosyltransferase: pncB (FRZ61_08920), FRZ61_36430.
  Nicotinate D-ribonucleotide => Nicotinate D-ribonucleoside. Nicotinate D-ribonucleotide + H2O <=> Nicotinate D-ribonucleoside + Orthophosphate (R03346, EC 3.1.3.5). Catalysed by 5'/3'-nucleotidase: surE (FRZ61_20520).
  Deamino-NAD+ => Nicotinate D-ribonucleotide. Deamino-NAD+ + H2O <=> AMP + Nicotinate D-ribonucleotide (R03004, EC 3.6.1.22, 3.6.1.9). Catalysed by NAD+ diphosphatase: FRZ61_04700; nucleoside triphosphate diphosphatase: FRZ61_22210.
  Nicotinamide => Nicotinate. Nicotinamide + H2O <=> Nicotinate + Ammonia (R01268, EC 3.5.1.19). Catalysed by nicotinamidase/pyrazinamidase: FRZ61_33640.
  NAD+ => Nicotinamide D-ribonucleotide. NAD+ + H2O <=> AMP + Nicotinamide D-ribonucleotide (R00103, EC 3.6.1.22, 3.6.1.9). Catalysed by NAD+ diphosphatase: FRZ61_04700; nucleoside triphosphate diphosphatase: FRZ61_22210.
  Nicotinamide D-ribonucleotide <=> NAD+. ATP + Nicotinamide D-ribonucleotide <=> Diphosphate + NAD+ (R00137, EC 2.7.7.1, 2.7.7.18). Catalysed by nicotinate-nucleotide adenylyltransferase: FRZ61_46240; HTH-type transcriptional regulator, transcriptional repressor of NAD biosynthesis genes: nadR.
  NAD+ => NADP+. ATP + NAD+ <=> ADP + NADP+ (R00104, EC 2.7.1.23). Catalysed by NAD+ kinase: nadK (FRZ61_35430).
  NAD+ => Nicotinamide. NAD+ + Histone N6-acetyl-L-lysine + H2O <=> Nicotinamide + Histone-L-lysine + O-Acetyl-ADP-ribose + H+ (R10633, EC 2.3.1.286). Catalysed by NAD-dependent protein deacetylase/lipoamidase: cobB (FRZ61_49280).
  NAD+ => Nicotinamide. NAD+ + Protein N6-acetyl-L-lysine + H2O <=> Nicotinamide + Protein lysine + O-Acetyl-ADP-ribose + H+ (R10634, EC 2.3.1.286). Catalysed by NAD-dependent protein deacetylase/lipoamidase: cobB.
  NAD+ <=> NADP+. NADPH + NAD+ + H+ <=> NADP+ + NADH + H+ (R13176, EC 7.1.1.1). Catalysed by proton-translocating NAD(P)+ transhydrogenase subunit alpha: FRZ61_39950, pntAA (FRZ61_39970); proton-translocating NAD(P)+ transhydrogenase subunit beta: pntB (FRZ61_39940).
  Nicotinamide D-ribonucleotide => Nicotinate D-ribonucleotide. Nicotinamide D-ribonucleotide + H2O <=> Nicotinate D-ribonucleotide + Ammonia (R02322, EC 3.5.1.42). Catalysed by nicotinamide-nucleotide amidase: cinA (FRZ61_22040).
  Nicotinamide D-ribonucleotide => Nicotinamide-beta-riboside. Nicotinamide D-ribonucleotide + H2O <=> Nicotinamide-beta-riboside + Orthophosphate (R02323, EC 3.1.3.5). Catalysed by 5'/3'-nucleotidase: surE.
  Nicotinamide-beta-riboside => Nicotinamide D-ribonucleotide. ATP + Nicotinamide-beta-riboside <=> ADP + Nicotinamide D-ribonucleotide (R02324, EC 2.7.1.22). Catalysed by HTH-type transcriptional regulator, transcriptional repressor of NAD biosynthesis genes: nadR.
